One subsystem of KBase model GCF_000317635.1, a genome-scale metabolic model of Halothece sp. PCC 7418: 7 reactions and 6 genes.
The model file names no subsystems; reactions are grouped by the subsystem or pathway that their identifiers have in BiGG, VMH, KEGG or MetaCyc, so a group may be only a fragment of its pathway.

1. pyridoxine 5'-phosphate synthase, EC 2.6.99.2
   1-deoxy-D-xylulose5-phosphate + 3-Amino-2-oxopropyl phosphate => 2 H2O + Phosphate + H+ + Pyridoxine phosphate  (cytosol)
   Genes: PCC7418_RS12790

2. Pyridoxine 5-phosphate:oxygen oxidoreductase (deaminating), EC 1.4.3.5
   O2 + Pyridoxine phosphate => Pyridoxal phosphate + H2O2  (cytosol)
   Genes: PCC7418_RS11665

3. D-erythrose 4-phosphate:NAD+ oxidoreductase, EC 1.2.1.72
   H2O + NAD + D-Erythrose4-phosphate => NADH + 2 H+ + 4-Phosphoerythronate  (cytosol)
   Genes: PCC7418_RS12275

4. Pyridoxamine-5'-phosphate:oxygen oxidoreductase (deaminating), EC 1.4.3.5
   H2O + O2 + Pyridoxamine phosphate => NH3 + Pyridoxal phosphate + H2O2  (cytosol)
   Genes: PCC7418_RS11665

5. NAD-dependent threonine 4-phosphate dehydrogenase, EC 1.1.1.262
   NAD + 4-(Phosphonooxy)-threonine <=> NADH + H+ + 2-Amino-3-oxo-4-phosphonooxybutyrate  (cytosol)
   Genes: PCC7418_RS07600

6. O-Phospho-4-hydroxy-L-threonine phospho-lyase (adding water), EC 4.2.3.1
   H2O + 4-(Phosphonooxy)-threonine => Phosphate + 4-Hydroxy-L-threonine  (cytosol)
   Genes: PCC7418_RS16070 and PCC7418_RS18955

7. Pyridoxal 5-phosphate synthase
   L-Glutamine + Glyceraldehyde3-phosphate + D-Ribulose5-phosphate => 3 H2O + Phosphate + Pyridoxal phosphate + L-Glutamate + H+  (cytosol)

Genes: PCC7418_RS12790, PCC7418_RS12275, PCC7418_RS11665, PCC7418_RS07600, PCC7418_RS16070, PCC7418_RS18955

Subsystem: Vitamin B6 metabolism